Organism: Glycine max
Source: SoyCyc table of 20230103 (computationally predicted pathway/genome database)

Reaction steps:
1. 4-coumarate + coenzyme A + ATP => (E)-4-coumaroyl-CoA + AMP + diphosphate (EC 6.2.1.12)
   enzyme: 4-coumarate--CoA ligase, encoded by Glyma.17G064400, Glyma.17G064500, Glyma.17G064600, Glyma.01G232400, Glyma.15G001700, Glyma.11G010500, Glyma.11G209681, Glyma.11G091600, Glyma.13G323000, Glyma.13G372000, Glyma.14G209600, Glyma.18G044900
2. 3 H+ + (E)-4-coumaroyl-CoA + 3 malonyl-CoA => naringenin chalcone + 3 CO2 + 4 coenzyme A (EC 2.3.1.74)
   enzyme: naringenin-chalcone synthase, encoded by Glyma.02G130400, Glyma.08G110420, Glyma.08G110300, Glyma.08G110340, Glyma.08G110500, Glyma.08G110460, Glyma.08G109400, Glyma.08G109200, Glyma.08G109500, Glyma.08G110701, Glyma.08G109300, Glyma.08G110901, Glyma.08G110801, Glyma.01G228700, Glyma.01G091400, Glyma.11G011500, Glyma.09G075200, Glyma.05G153200, Glyma.19G105100
3. naringenin chalcone => (2S)-naringenin (EC 5.5.1.6)
   enzyme: chalcone isomerase, encoded by Glyma.19G156900, Glyma.03G154600, Glyma.06G143000, Glyma.14G098100, Glyma.13G262500, Glyma.15G242900, Glyma.10G292200, Glyma.20G241700, Glyma.20G241600, Glyma.20G241500, Glyma.17G226600, Glyma.04G222400
4. (2S)-naringenin + a reduced [NADPH-hemoprotein reductase] + dioxygen => 2-hydroxynaringenin + an oxidized [NADPH-hemoprotein reductase] + H2O + H+ (EC 1.14.14.162)
   no enzyme is linked to this step in the database
5. 2-hydroxynaringenin <=> dibenzoylmethane (spontaneous)
6. UDP-α-D-glucose + dibenzoylmethane => 3-C-glucosyl-2,4,4',6-tetrahydroxydibenzoylmethane + UDP + H+ (EC 2.4.1.360)
   enzyme: 2,4,4',6-tetrahydroxydibenzoylmethane 3-C-glucosyltransferase, encoded by Glyma.09G162400, Glyma.16G212000
7. UDP-α-D-glucose + 3-C-glucosyl-2,4,4',6-tetrahydroxydibenzoylmethane => 3,5-di-C-glucosyl-2,4,4',6-tetrahydroxydibenzoylmethane + UDP + H+ (EC 2.4.1.-)
   no enzyme is linked to this step in the database
8. 3,5-di-C-glucosyl-2,4,4',6-tetrahydroxydibenzoylmethane => vicenin-2 + H2O (EC 4.2.1.M14)
   no enzyme is linked to this step in the database
9. 3-C-glucosyl-2,4,4',6-tetrahydroxydibenzoylmethane => vitexin + H2O (EC 4.2.1.M14)
   no enzyme is linked to this step in the database
   follows step 6
10. 3-C-glucosyl-2,4,4',6-tetrahydroxydibenzoylmethane => isovitexin + H2O (EC 4.2.1.M14)
   no enzyme is linked to this step in the database
   follows step 6
11. 3-C-glucosyl-2,4,4',6-tetrahydroxydibenzoylmethane <=> 6-C-glucosyl-2-hydroxynaringenin (spontaneous)
   follows step 6
12. (E)-4-coumaroyl-CoA + NADPH + H+ => dihydro-4-coumaroyl-CoA + NADP+ (EC 1.3.1.117)
   no enzyme is linked to this step in the database
   follows step 1
13. dihydro-4-coumaroyl-CoA + 3 malonyl-CoA + 3 H+ => phloretin + 4 coenzyme A + 3 CO2 (EC 2.3.1.74)
   no enzyme is linked to this step in the database
14. UDP-α-D-glucose + phloretin => nothofagin + UDP + H+ (EC 2.4.1.360)
   enzyme: phloretin 3-C-glucosyltransferase, encoded by Glyma.16G212000, Glyma.09G162400
15. UDP-α-D-glucose + nothofagin => 3',5'-di-C-glucosylphloretin + UDP + H+ (EC 2.4.1.-)
   no enzyme is linked to this step in the database

Genes (45): Glyma.17G064400, Glyma.17G064500, Glyma.17G064600, Glyma.01G232400, Glyma.15G001700, Glyma.11G010500, Glyma.11G209681, Glyma.11G091600, Glyma.13G323000, Glyma.13G372000, Glyma.14G209600, Glyma.18G044900, Glyma.02G130400, Glyma.08G110420, Glyma.08G110300, Glyma.08G110340, Glyma.08G110500, Glyma.08G110460, Glyma.08G109400, Glyma.08G109200, Glyma.08G109500, Glyma.08G110701, Glyma.08G109300, Glyma.08G110901, Glyma.08G110801, Glyma.01G228700, Glyma.01G091400, Glyma.11G011500, Glyma.09G075200, Glyma.05G153200, Glyma.19G105100, Glyma.19G156900, Glyma.03G154600, Glyma.06G143000, Glyma.14G098100, Glyma.13G262500, Glyma.15G242900, Glyma.10G292200, Glyma.20G241700, Glyma.20G241600, Glyma.20G241500, Glyma.17G226600, Glyma.04G222400, Glyma.09G162400, Glyma.16G212000

This is the pathway flavonoid di-C-glucosylation

Identifier: PWY-7897
Pathway class: Flavonoid Biosynthesis
Expected taxonomic range: Magnoliopsida
Expected taxonomic range: Magnoliopsida
References: PMID 28370711, 26462718

Summary (from the reference record of this pathway):
General Background Most flavonoid glycosides are O-glycosides, in which the sugar is linked to the flavonoid skeleton by an oxygen atom. In C-glycossylated flavonoids the anomeric carbon of the sugar is directly bound to an aromatic ring carbon through a C-C bond [PMID 17404902, 16305533]. Unlike the O-glycosidic bonds, C-glycosidic bonds are resistant to acid hydrolysis and glycosidase cleavage, and thus exhibit different properties from other glycosides [PMID 26462718]. C-glycosylated compounds occur in many plants, including species of bryophytes, pteridophytes, gymnosperms, and angiosperms. In addition, C-glycosides of flavonoids have been found in many plants. For example, citrus plants contain a large amount of C-glycosylflavonoids in their fruits and leaves, including both mono- and di-C-glucosides [PMID 11397442, 17960080]. C-glycosylated flavonoids are known to have medicinal properties, including antioxidant, antitumor, hepatoprotective, antidiabetic, and anti-inflammatory activities, indicating the potential health benefits of these compounds [PMID 26462718]. About This Pathway The enzymes that form the C-C bond of C-glycosylated compounds are known as C-glycosyltransferases (CGTs). Several CGT genes were identified from citrus trees, including Citrus clementina (clementine), Citrus hanaju, Citrus japonica (Kumquat), Citrus sinensis (navel orange), Citrus trifoliata (trifoliate orange), and Citrus unshiu (satsuma mandarin). The enzymes were more than 95% identical to each other, and 48% and 44% identical to the enzymes from rice and buckwheat, respectively [PMID 28370711]. The genes from Citrus japonica and Citrus unshiu were recombinantly expressed and purified and their activity was studied in detail. Both enzymes could act on the open-circular form of the flavanone 2-hydroxynaringenin. While the product of this glycosylation can undergo dehydration to form vitexin and isovitexin (probably due to the activity of an uncharacterized enzyme), it could also be C-glucosylated again. The second glycosylation also requires the open circular form of the substrate, as the enzyme does not act on vitexin and isovitexin. The product of this second glucosylation can also undergo dehydration, forming vicenin-2. The results indicate that the citrus CGT is able to catalyze both the first C-glucosylation and the successive second C-glucosylation of flavonoids [PMID 28370711]. In addition to its activity against the open circular forms of 2-hydroxyflavanones such as 2-hydroxynaringenin and 2,5,7-trihydroxyflavanone, the enzyme was also active against flavonoids having 2',4',6'-trihydroxyacetophenone-like structures such as phloretin, 2,4,6-trihydroxybenzophenone, 2',4',6'-trihydroxyacetophenone, 2,4,6-trihydroxybenzaldehyde, and maclurin, although with 2',4',6'-trihydroxyacetophenone, 2,4,6-trihydroxybenzaldehyde, and maclurin the enzyme formed only mono-C-glucosides. UDP-xylose could be used as an alternative sugar donor [PMID 28370711]. The enzyme did not act on compounds without the 2',4',6'-trihydroxyacetophenone structure, such as (2S)-naringenin, apigenin, quercetin, isoliquiritigenin, n-propyl gallate, and 2,4'-dihydroxyacetophenone [PMID 28370711].
